A KEGG organism pathway
Organism: Coccidioides posadasii (Eukaryotes > Fungi > Ascomycetes > Eurotiomycetes)
Derived from the reference map by orthology, which does not show that the pathway is active here.

Reaction sequence 1
1. Glycine => 5-Aminolevulinate. Succinyl-CoA + Glycine <=> 5-Aminolevulinate + CoA + CO2 (R00830, EC 2.3.1.37). Catalysed by 5-aminolevulinate synthase: CPC735_026260.
2. 5-Aminolevulinate => Porphobilinogen. 2 5-Aminolevulinate <=> Porphobilinogen + 2 H2O (R00036, EC 4.2.1.24). Catalysed by porphobilinogen synthase: CPC735_035390.
3. Porphobilinogen => Hydroxymethylbilane. 4 Porphobilinogen + H2O <=> Hydroxymethylbilane + 4 Ammonia (R00084, EC 2.5.1.61). Catalysed by hydroxymethylbilane synthase: CPC735_015970.
4. Hydroxymethylbilane => Uroporphyrinogen III. Hydroxymethylbilane <=> Uroporphyrinogen III + H2O (R03165, EC 4.2.1.75). Catalysed by uroporphyrinogen-III synthase: CPC735_047690.
5. Uroporphyrinogen III => Coproporphyrinogen III. Uroporphyrinogen III <=> Coproporphyrinogen III + 4 CO2 (R03197, EC 4.1.1.37). Catalysed by uroporphyrinogen decarboxylase: CPC735_069850.
6. Coproporphyrinogen III => Protoporphyrinogen IX. Coproporphyrinogen III + Oxygen <=> Protoporphyrinogen IX + 2 CO2 + 2 H2O (R03220, EC 1.3.3.3). Catalysed by coproporphyrinogen III oxidase: CPC735_038030.
7. Protoporphyrinogen IX => Protoporphyrin. Protoporphyrinogen IX + 3 Oxygen <=> Protoporphyrin + 3 Hydrogen peroxide (R03222, EC 1.3.3.4). Catalysed by protoporphyrinogen/coproporphyrinogen III oxidase: CPC735_052650.
8. Protoporphyrin => Heme. Protoporphyrin + Fe2+ <=> Heme + 2 H+ (R00310, EC 4.98.1.1). Catalysed by protoporphyrin/coproporphyrin ferrochelatase: CPC735_027020.

Reaction sequence 2 (genes listed for only part of it)
1. L-Glutamate => L-Glutamyl-tRNA(Glu). tRNA(Glu) + L-Glutamate + ATP <=> L-Glutamyl-tRNA(Glu) + Diphosphate + AMP (R05578, EC 6.1.1.17). Catalysed by glutamyl-tRNA synthetase: CPC735_005360, CPC735_018610.
2. L-Glutamyl-tRNA(Glu) => (S)-4-Amino-5-oxopentanoate. Reaction R04109. No gene is listed for this step.
3. (S)-4-Amino-5-oxopentanoate => 5-Aminolevulinate. 5-Aminolevulinate <=> (S)-4-Amino-5-oxopentanoate (R02272, EC 5.4.3.8). Catalysed by glutamate-1-semialdehyde 2,1-aminomutase: CPC735_045590.
4. 5-Aminolevulinate => Porphobilinogen. Reaction R00036 (CPC735_035390), as in step 2 of reaction sequence 1.
5. Porphobilinogen => Hydroxymethylbilane. Reaction R00084 (CPC735_015970), as in step 3 of reaction sequence 1.
6. Hydroxymethylbilane => Uroporphyrinogen III. Reaction R03165 (CPC735_047690), as in step 4 of reaction sequence 1.
7. Uroporphyrinogen III => Coproporphyrinogen III. Reaction R03197 (CPC735_069850), as in step 5 of reaction sequence 1.
8. Coproporphyrinogen III => Protoporphyrinogen IX. Reaction R03220 (CPC735_038030), as in step 6 of reaction sequence 1.
9. Protoporphyrinogen IX => Protoporphyrin. Reaction R03222 (CPC735_052650), as in step 7 of reaction sequence 1.
10. Protoporphyrin => Heme. Reaction R00310 (CPC735_027020), as in step 8 of reaction sequence 1.

Reaction sequence 3 (genes listed for only part of it)
1. L-Glutamyl-tRNA(Glu) => (S)-4-Amino-5-oxopentanoate. Reaction R04109. No gene is listed for this step.
2. (S)-4-Amino-5-oxopentanoate => 5-Aminolevulinate. Reaction R02272 (CPC735_045590), as in step 3 of reaction sequence 2.
3. 5-Aminolevulinate => Porphobilinogen. Reaction R00036 (CPC735_035390), as in step 2 of reaction sequence 1.
4. Porphobilinogen => Hydroxymethylbilane. Reaction R00084 (CPC735_015970), as in step 3 of reaction sequence 1.
5. Hydroxymethylbilane => Uroporphyrinogen III. Reaction R03165 (CPC735_047690), as in step 4 of reaction sequence 1.
6. Uroporphyrinogen III => Precorrin 2. 2 S-Adenosyl-L-methionine + Uroporphyrinogen III <=> 2 S-Adenosyl-L-homocysteine + Precorrin 2 (R03194, EC 2.1.1.107). Catalysed by uroporphyrin-III C-methyltransferase: CPC735_057530.
7. Precorrin 2 => Sirohydrochlorin. Precorrin 2 + NAD+ <=> Sirohydrochlorin + NADH + H+ (R03947, EC 1.3.1.76). Catalysed by precorrin-2 dehydrogenase / sirohydrochlorin ferrochelatase: CPC735_066120.
8. Sirohydrochlorin => Siroheme. Siroheme + 2 H+ <=> Fe2+ + Sirohydrochlorin (R02864, EC 4.99.1.4). Catalysed by precorrin-2 dehydrogenase / sirohydrochlorin ferrochelatase: CPC735_066120.

Reaction sequence 4 (genes listed for only part of it)
1. L-Glutamyl-tRNA(Glu) => (S)-4-Amino-5-oxopentanoate. Reaction R04109. No gene is listed for this step.
2. (S)-4-Amino-5-oxopentanoate => 5-Aminolevulinate. Reaction R02272 (CPC735_045590), as in step 3 of reaction sequence 2.
3. 5-Aminolevulinate => Porphobilinogen. Reaction R00036 (CPC735_035390), as in step 2 of reaction sequence 1.
4. Porphobilinogen => Hydroxymethylbilane. Reaction R00084 (CPC735_015970), as in step 3 of reaction sequence 1.
5. Hydroxymethylbilane => Uroporphyrinogen III. Reaction R03165 (CPC735_047690), as in step 4 of reaction sequence 1.
6. Uroporphyrinogen III => Coproporphyrinogen III. Reaction R03197 (CPC735_069850), as in step 5 of reaction sequence 1.
7. Coproporphyrinogen III => Coproporphyrin III. Coproporphyrinogen III + 3 Oxygen <=> Coproporphyrin III + 3 Hydrogen peroxide (R04178, EC 1.3.3.15). Catalysed by protoporphyrinogen/coproporphyrinogen III oxidase: CPC735_052650.
8. Coproporphyrin III => Fe-coproporphyrin III. Fe-coproporphyrin III + 2 H+ <=> Coproporphyrin III + Fe2+ (R11329, EC 4.99.1.9). Catalysed by protoporphyrin/coproporphyrin ferrochelatase: CPC735_027020.
9. Fe-coproporphyrin III => Heme. Reaction R11522. No gene is listed for this step.

Further reactions
* Uroporphyrinogen I => Coproporphyrinogen I. Uroporphyrinogen I <=> Coproporphyrinogen I + 4 CO2 (R04972, EC 4.1.1.37). Catalysed by uroporphyrinogen decarboxylase: CPC735_069850.
* Fe2+ => Fe3+. Oxygen + 4 Fe2+ + 4 H+ <=> 4 Fe3+ + 2 H2O (R00078, EC 1.16.3.1). Catalysed by frataxin: CPC735_049840.
* Heme => Cytochrome c. Cytochrome c <=> Apocytochrome c + Heme (R02480, EC 4.4.1.17). Catalysed by cytochrome c heme-lyase: CPC735_061960, CPC735_002640.
* Heme => Heme O. Heme + H2O + trans,trans-Farnesyl diphosphate <=> Heme O + Diphosphate (R07411, EC 2.5.1.141). Catalysed by heme o synthase: CPC735_063690.
* Heme O => Heme A. Heme O + H2O + 2 Acceptor <=> Heme A + 2 Reduced acceptor (R07412, EC 1.17.99.9). Catalysed by heme a synthase: CPC735_051020.

Name of this pathway: Porphyrin metabolism - Coccidioides posadasii
KEGG pathway cpw00860
Class: Metabolism > Metabolism of cofactors and vitamins

Porphyrins are a group of chemical compounds with the backbone ring structure consisting of four linked pyrrole units. Metal complexes of porphyrins, as well as those of corrinoids with the one-carbon shorter ring structure, play important biological roles. They include iron-containing heme, magnesium-containing chlorophyll, nickel-containing coenzyme F430 and cobalt-containing cobamide (such as vitamin B12 coenzyme) as shown in this map.

Modules complete in this genome
* Heme biosynthesis, animals and fungi, glycine => heme (M00868)
